DIMBOA-glucoside biosynthesis

Organism: Oryza glaberrima
Source: OglaberrimaCyc enzyme list, placed on PMN pathways by enzyme name (computationally predicted pathway/genome database)

Reaction steps:
1. DIBOA-β-D-glucoside + dioxygen + 2-oxoglutarate => TRIBOA-β-D-glucoside + succinate + CO2 (EC 1.14.11.59; RXN-6685)
   enzyme: DIMBOA-glucoside dioxygenase, encoded by ORGLA03G0387400, ORGLA03G0286800, ORGLA08G0118100, ORGLA08G0118500, ORGLA08G0118600, ORGLA06G0091500, ORGLA06G0091600, ORGLA01G0153100
2. S-adenosyl-L-methionine + TRIBOA-β-D-glucoside => DIMBOA-β-D-glucoside + S-adenosyl-L-homocysteine + H+ (EC 2.1.1.241; RXN-6687)
   no enzyme is linked to this step in the database

Genes (8): ORGLA03G0387400, ORGLA03G0286800, ORGLA08G0118100, ORGLA08G0118500, ORGLA08G0118600, ORGLA06G0091500, ORGLA06G0091600, ORGLA01G0153100

Identifier: PWY-6950
Synonyms: DIMBOA biosynthesis
Pathway class: Phytoalexin Biosynthesis
Linked pathways: DIMBOA-β-D-glucoside -> S-adenosyl-L-methionine + DIMBOA-β-D-glucoside => H+ + HMDBOA-Glc + S-adenosyl-L-homocysteine; DIBOA-glucoside biosynthesis
Expected taxonomic range: Magnoliopsida
Expected taxonomic range: Magnoliopsida
References: PMID 18192444, 12359519, 19577780, 10804466, 12239364

Summary (from the reference record of this pathway):
General Background Benzoxazinoids were identified in the early 1960s as secondary metabolites of the grasses (including the major agricultural crops maize (Zea mays), wheat (Triticum aestivum), and rye (Secale cereale)) that function as natural pesticides and exhibit allelopathic properties [PMID 10804466]. Benzoxazinoids are synthesized in two subfamilies of the Poaceae and sporadically in single species of the dicots [PMID 19577780]. They play an important role in defense against pests such as insects, pathogenic fungi and bacteria. The most common benzoxazinoids are DIBOA and DIMBOA. Since the aglycone benzoxazinoids are autotoxic, they are stored in glucosylated forms that have reduced chemical reactivity [PMID 10804466]. The glucosides are stored in the vacuoles [PMID 12239364]. This allows the plants to store the toxic compounds in anticipation of pathogen attacks, prompting the suggestion to name these compounds "phytoanticipins". For the sythesis of DIBOA-β-D-glucoside, please see DIBOA-glucoside biosynthesis. About This Pathway While DIBOA is the main benzoxazinoid in some plants, including barley, in most other benzoxazinoid-producing plants, such as maize, DIBOA-β-D-glucoside is further converted to DIMBOA-β-D-glucoside [PMID 19577780] by a two-step hydroxylation/methylation at position C7, catalyzed by Bx6 and Bx7, respectively [PMID 18192444]. In addition, DIMBOA-β-D-glucoside has been reported to be further methylated in maize into HMDBOA-glucoside [PMID 12359519]. HMDBOA-glucoside is relatively lipophilic amongst benzoxazinoid glucosides, a property that may affect its absorption by pathogens at the site of interaction [PMID 12359519]. A number of defense reaction elicitors (chitin and chitosan fragments, heavy metal ions such as copper and jasmonic acid) have been shown to lead to the production of HDMBOA-glucoside in wheat, maize and Job's Tears plants [PMID 11314951, 12359519].
